Tricarboxylic acid cycle in Paractinoplanes atraurantiacus

Class: Carbohydrate metabolism. Proteins placed by automatic annotation (unreviewed entries).

Sub-pathway: (S)-malate from fumarate
Step 1 of 1: fumarate hydratase (EC 4.2.1.2). Genes: fumC (SAMN05421748_101277, A0A285F373)
  (S)-malate = fumarate + H2O [RHEA:12460]

Sub-pathway: isocitrate from oxaloacetate
Step 1 of 2: citrate synthase (unknown stereospecificity) (EC 2.3.3.16); citrate (Si)-synthase (EC 2.3.3.1). Genes: SAMN05421748_14819 (A0A285KM15)
  oxaloacetate + acetyl-CoA + H2O = citrate + CoA + H(+) [RHEA:16845]
Step 2 of 2: aconitate hydratase (EC 4.2.1.3). Genes: SAMN05421748_11131 (A0A285IR80)
  citrate = D-threo-isocitrate [RHEA:10336]

Sub-pathway: succinyl-CoA from 2-oxoglutarate (dehydrogenase route)
Step 1 of 1: dihydrolipoyllysine-residue succinyltransferase (EC 2.3.1.61); oxoglutarate dehydrogenase (succinyl-transferring) (EC 1.2.4.2). Genes: SAMN05421748_101821 (A0A285F9J5)
  N(6)-[(R)-dihydrolipoyl]-L-lysyl-[protein] + succinyl-CoA = N(6)-[(R)-S(8)-succinyldihydrolipoyl]-L-lysyl-[protein] + CoA [RHEA:15213]
  N(6)-[(R)-lipoyl]-L-lysyl-[protein] + 2-oxoglutarate + H(+) = N(6)-[(R)-S(8)-succinyldihydrolipoyl]-L-lysyl-[protein] + CO2 [RHEA:12188]

Sub-pathway: succinate from succinyl-CoA (ligase route)
Step 1 of 1: succinate--CoA ligase (ADP-forming) (EC 6.2.1.5); succinate--CoA ligase (GDP-forming) (EC 6.2.1.4). Genes: sucD (SAMN05421748_11268, A0A285IUM8), sucC (SAMN05421748_11269, A0A285IUQ2)
  succinate + ATP + CoA = succinyl-CoA + ADP + phosphate [RHEA:17661]
  GTP + succinate + CoA = succinyl-CoA + GDP + phosphate [RHEA:22120]

Not placed at a step:
Other members. Genes: SAMN05421748_104410 (A0A285HKR4), SAMN05421748_107264 (A0A285ICD0), SAMN05421748_107265 (A0A285IFC1), SAMN05421748_13398 (A0A285K8T6), SAMN05421748_13815 (A0A285KED4)
